Organism: Oryza sativa Japonica Group
Source: MapMan bin assignment (MapMan store resource 541)

Genes assigned to this bin (4):
LOC4338937, LOC9271540, LOC4349792, LOC4351514

MapMan bin: Phytohormone action > jasmonic acid > conjugation and degradation > jasmonoyl-amino acid carboxylase (CYP94C)
Identifier: 11.7.3.3
Parent bin: Phytohormone action > jasmonic acid > conjugation and degradation
